A KEGG organism pathway
Organism: Cellulomonas chengniuliangii (Prokaryotes > Bacteria > Actinomycetota > Cellulomonas)
Genes are placed on KEGG's reference pathway by orthology. The organism may not use every step.

[Reaction sequence 1]
Step 1: Acetyl-CoA + Oxaloacetate <=> Citrate. Citrate + CoA <=> Acetyl-CoA + H2O + Oxaloacetate (R00351, EC 2.3.3.1, 2.3.3.5). Catalysed by citrate synthase: NP064_04435; 2-methylcitrate synthase: NP064_06795.
Step 2: Citrate <=> cis-Aconitate. Citrate <=> cis-Aconitate + H2O (R01325, EC 4.2.1.3). Catalysed by aconitate hydratase A / 2-methylisocitrate dehydratase: NP064_08690.
Step 3: cis-Aconitate <=> Isocitrate. Isocitrate <=> cis-Aconitate + H2O (R01900, EC 4.2.1.3). Catalysed by aconitate hydratase A / 2-methylisocitrate dehydratase: NP064_08690.
Step 4: Isocitrate => Glyoxylate. Isocitrate <=> Succinate + Glyoxylate (R00479, EC 4.1.3.1). Catalysed by isocitrate/methylisocitrate lyase: aceA (NP064_00230).
Step 5: Acetyl-CoA + Glyoxylate <=> (S)-Malate. (S)-Malate + CoA <=> Acetyl-CoA + H2O + Glyoxylate (R00472, EC 2.3.3.9). Catalysed by malate synthase: aceB (NP064_00235).
Step 6: (S)-Malate <=> Oxaloacetate. (S)-Malate + NAD+ <=> Oxaloacetate + NADH + H+ (R00342, EC 1.1.1.37). Catalysed by malate dehydrogenase: NP064_00270, NP064_13170.

[Further reactions]
* Acetyl-CoA => Acetoacetyl-CoA. 2 Acetyl-CoA <=> CoA + Acetoacetyl-CoA (R00238, EC 2.3.1.9). Catalysed by acetyl-CoA C-acetyltransferase: NP064_01340, NP064_05060.
* Propanoyl-CoA => (S)-Methylmalonyl-CoA. ATP + Propanoyl-CoA + HCO3- <=> ADP + Orthophosphate + (S)-Methylmalonyl-CoA (R01859, EC 6.4.1.3). Catalysed by acetyl-CoA/propionyl-CoA/long-chain acyl-CoA carboxylase, biotin carboxylase, biotin carboxyl carrier protein: NP064_04630; propionyl-CoA/long-chain acyl-CoA carboxylase carboxyl transferase subunit: NP064_04660.
* 2-Phosphoglycolate => Glycolate. 2-Phosphoglycolate + H2O <=> Glycolate + Orthophosphate (R01334, EC 3.1.3.18). Catalysed by phosphoglycolate phosphatase: NP064_10505.
* Hydrogen peroxide => Oxygen. 2 Hydrogen peroxide <=> Oxygen + 2 H2O (R00009, EC 1.11.1.6). Catalysed by catalase: NP064_09640.
* Glyoxylate + L-Glutamate => 2-Oxoglutarate + Glycine. Glycine + 2-Oxoglutarate <=> Glyoxylate + L-Glutamate (R00372, EC 2.6.1.-). Catalysed by 2-aminoadipate transaminase: NP064_16565.
* Glyoxylate => Glycine. L-Alanine + Glyoxylate <=> Pyruvate + Glycine (R00369, EC 2.6.1.-). Catalysed by 2-aminoadipate transaminase: NP064_16565.
* Glycine => L-Serine. 5,10-Methylenetetrahydrofolate + Glycine + H2O <=> Tetrahydrofolate + L-Serine (R00945, EC 2.1.2.1). Catalysed by glycine hydroxymethyltransferase: NP064_13110.
* Glycine => Ammonia. Glycine + Tetrahydrofolate + NAD+ <=> 5,10-Methylenetetrahydrofolate + Ammonia + CO2 + NADH + H+ (R01221, EC 1.4.1.27). Catalysed by glycine cleavage system P protein (glycine dehydrogenase): gcvP (NP064_00305); dihydrolipoyl dehydrogenase: lpdA (NP064_06545); glycine cleavage system T protein (aminomethyltransferase): gcvT (NP064_00310); glycine cleavage system H protein: gcvH (NP064_00315).
* 2-Oxoglutarate + Glyoxylate => 2-Hydroxy-3-oxoadipate. 2-Hydroxy-3-oxoadipate + CO2 <=> 2-Oxoglutarate + Glyoxylate (R00474, EC 2.2.1.5). Catalysed by multifunctional 2-oxoglutarate metabolism enzyme: NP064_11640.
* L-Glutamate => L-Glutamine. ATP + L-Glutamate + Ammonia <=> ADP + Orthophosphate + L-Glutamine (R00253, EC 6.3.1.2). Catalysed by glutamine synthetase: glnA (NP064_06300), glnA (NP064_06475).
* D-Glycerate <=> 2-Hydroxy-3-oxopropanoate. D-Glycerate + NAD+ <=> 2-Hydroxy-3-oxopropanoate + NADH + H+ (R01745, EC 1.1.1.60). Catalysed by 2-hydroxy-3-oxopropionate reductase: NP064_12720.
* D-Glycerate <=> 2-Hydroxy-3-oxopropanoate. D-Glycerate + NADP+ <=> 2-Hydroxy-3-oxopropanoate + NADPH + H+ (R01747, EC 1.1.1.60). Catalysed by 2-hydroxy-3-oxopropionate reductase: NP064_12720.
* D-Glycerate => 2-Phospho-D-glycerate. D-Glycerate + ATP <=> 2-Phospho-D-glycerate + ADP (R08572, EC 2.7.1.165). Catalysed by glycerate 2-kinase: NP064_09065.
* Acetate => Acetyl-CoA. ATP + Acetate + CoA <=> AMP + Diphosphate + Acetyl-CoA (R00235, EC 6.2.1.1). Catalysed by acetyl-CoA synthetase: acs (NP064_10735), acs (NP064_14465).
* 4-Hydroxy-2-oxoglutarate <=> Pyruvate + Glyoxylate (R00470, EC 4.1.3.42). Catalysed by 2-dehydro-3-deoxyphosphogluconate aldolase / (4S)-4-hydroxy-2-oxoglutarate aldolase: eda (NP064_12655).
* N-Formylderivatives => Formate. 10-Formyltetrahydrofolate + H2O <=> Formate + Tetrahydrofolate (R00944, EC 3.5.1.10). Catalysed by formyltetrahydrofolate deformylase: purU (NP064_13120).

This pathway is Glyoxylate and dicarboxylate metabolism - Cellulomonas chengniuliangii.
KEGG pathway cche00630
Class: Metabolism > Carbohydrate metabolism

[Modules complete in this genome]
* Glyoxylate cycle (M00012)
* Glycine cleavage system (M00621)
